# Phytohormone action > auxin

Organism: Allium sativum
Source: MapMan bin assignment (PLAZA 5.0)

Phytohormone action > auxin > biosynthesis (36):
- Asa0G00609
- Asa0G01058
- Asa0G01059
- Asa0G01152
- Asa0G03474
- Asa0G05369
- Asa1G01603
- Asa1G01604
- Asa1G04195
- Asa2G01873
- Asa2G02211
- Asa2G06831
- Asa3G01542
- Asa3G01829
- Asa3G01830
- Asa3G01832
- Asa4G05174
- Asa5G01162
- Asa5G02100
- Asa5G03493
- Asa5G05156
- Asa6G01973
- Asa6G02575
- Asa6G02576
- Asa6G02577
- Asa6G04803
- Asa6G05996
- Asa7G00434
- Asa7G01498
- Asa7G01499
- Asa7G01500
- Asa7G01650
- Asa7G04247
- Asa7G04248
- Asa8G00595
- Asa8G00596

Phytohormone action > auxin > perception and signal transduction (35):
- Asa7G03114
- Asa3G01959
- Asa2G02180
- Asa2G01378
- Asa1G01158
- Asa6G02979
- Asa7G05374
- Asa2G01526
- Asa6G05075
- Asa5G00534
- Asa2G07064
- Asa6G03580
- Asa2G01519
- Asa6G00892
- Asa2G01520
- Asa3G03751
- Asa4G01092
- Asa1G01167
- Asa4G01660
- Asa2G01514
- Asa2G05880
- Asa3G03754
- Asa8G03337
- Asa7G06061
- Asa3G00386
- Asa2G01518
- Asa0G05003
- Asa1G00109
- Asa2G01524
- Asa2G01523
- Asa8G02548
- Asa2G05881
- Asa2G01525
- Asa6G00228
- Asa7G03113

Phytohormone action > auxin > conjugation and degradation (10):
- Asa2G02001
- Asa3G01441
- Asa3G01444
- Asa3G01494
- Asa3G04235
- Asa3G04237
- Asa3G04243
- Asa5G02620
- Asa6G04741
- Asa7G06777

Phytohormone action > auxin > transport (31):
- Asa7G07328
- Asa3G01691
- Asa4G06006
- Asa6G03011
- Asa5G02561
- Asa3G00803
- Asa8G04304
- Asa4G00075
- Asa6G05691
- Asa3G00212
- Asa5G03596
- Asa5G03605
- Asa3G04845
- Asa1G04889
- Asa6G03010
- Asa4G06007
- Asa2G01404
- Asa7G07326
- Asa1G04890
- Asa7G02684
- Asa3G03189
- Asa8G05597
- Asa3G02487
- Asa3G04669
- Asa7G02446
- Asa3G04301
- Asa2G01409
- Asa4G05922
- Asa7G05784
- Asa5G04200
- Asa6G04986

Identifier: 11.2
Parent bin: Phytohormone action
Child terms with annotated genes: Phytohormone action > auxin > biosynthesis (36); Phytohormone action > auxin > perception and signal transduction (35); Phytohormone action > auxin > conjugation and degradation (10); Phytohormone action > auxin > transport (31)
